Entner-Doudoroff pathway in Anaeropeptidivorans aminofermentans M39

Genome GCF_940670685.1 (Clostridia); 1 of 1 orthologous groups present.

- Eda, 2-keto-3-deoxy-6-phosphogluconate aldolase (COG0800; EC 4.1.2.14): NBX03_RS01915 (WP_250229098.1, 212 aa), NBX03_RS10855 (WP_250227796.1, 215 aa)
